FMN biosynthesis in Geobacter pickeringii

Class: Cofactor biosynthesis. Proteins placed by automatic annotation (unreviewed entries).

Sub-pathway: FMN from riboflavin (ATP route)
Step 1 of 1: riboflavin kinase (EC 2.7.1.26); FAD synthase (EC 2.7.7.2). Genes: GPICK_08630 (A0A0B5BHA5)
  riboflavin + ATP = FMN + ADP + H(+) [RHEA:14357]
  FMN + ATP + H(+) = FAD + diphosphate [RHEA:17237]
